# RNA biosynthesis > RNA polymerase I-dependent transcription > TFIf basal transcription factor heterodimer > small subunit

Organism: Sorghum bicolor
Source: MapMan bin assignment (PLAZA 5.0)

Genes assigned to this bin (1):
- LOC8074488 (mediator-associated protein 2)

Identifier: 15.2.5.1
Parent bin: RNA biosynthesis > RNA polymerase I-dependent transcription > TFIf basal transcription factor heterodimer
